MapMan bin: External stimuli response > symbiont > lipid biosynthesis > palmitoyl-ACP thioesterase (FatM)
Species: Digitaria exilis
Database: MapMan bin assignment (PLAZA 5.0)
Identifier: 26.10.3.1
Parent bin: External stimuli response > symbiont > lipid biosynthesis

Genes assigned to this bin (1):
- Dexi5A01G0016230
